Fatty acid biosynthesis - Pandoraea vervacti
KEGG pathway pve00061
Organism: Pandoraea vervacti (Prokaryotes > Bacteria > Betaproteobacteria > Pandoraea)
Derived from the reference map by orthology, which does not show that the pathway is active here.
Class: Metabolism > Lipid metabolism

Fatty acid biosynthesis, elongation (module M00083, complete in this genome)
1) Acetyl-[acyl-carrier protein] + Malonyl-[acyl-carrier protein] => Acetoacetyl-[acp]. Acetyl-[acyl-carrier protein] + Malonyl-[acyl-carrier protein] <=> Acetoacetyl-[acp] + CO2 + Acyl-carrier protein (R04355, EC 2.3.1.179, 2.3.1.41). Catalysed by 3-oxoacyl-[acyl-carrier-protein] synthase I: UC34_13695, UC34_13720; 3-oxoacyl-[acyl-carrier-protein] synthase II: UC34_13710, UC34_20225.
2) Acetoacetyl-[acp] <=> (3R)-3-Hydroxybutanoyl-[acyl-carrier protein]. (3R)-3-Hydroxybutanoyl-[acyl-carrier protein] + NADP+ <=> Acetoacetyl-[acp] + NADPH + H+ (R04533, EC 1.1.1.100). Catalysed by 3-oxoacyl-[acyl-carrier protein] reductase: UC34_03515, fabG (UC34_06645), UC34_10390, UC34_12370, UC34_13705, UC34_13905, UC34_15835, UC34_17440, UC34_18770, UC34_19350, fabG (UC34_20235).
3) (3R)-3-Hydroxybutanoyl-[acyl-carrier protein] <=> But-2-enoyl-[acyl-carrier protein]. (3R)-3-Hydroxybutanoyl-[acyl-carrier protein] <=> But-2-enoyl-[acyl-carrier protein] + H2O (R04428, EC 4.2.1.59). Catalysed by 3-hydroxyacyl-[acyl-carrier-protein] dehydratase: UC34_11115.
4) But-2-enoyl-[acyl-carrier protein] <=> Butyryl-[acp]. Butyryl-[acp] + NAD+ <=> But-2-enoyl-[acyl-carrier protein] + NADH + H+ (R04429, EC 1.3.1.9). Catalysed by enoyl-[acyl-carrier protein] reductase / trans-2-enoyl-CoA reductase (NAD+): UC34_17785.
5) Butyryl-[acp] + Malonyl-[acyl-carrier protein] => 3-Oxohexanoyl-[acp]. Butyryl-[acp] + Malonyl-[acyl-carrier protein] <=> 3-Oxohexanoyl-[acp] + CO2 + Acyl-carrier protein (R04952, EC 2.3.1.179, 2.3.1.41). Catalysed by 3-oxoacyl-[acyl-carrier-protein] synthase I: UC34_13695, UC34_13720; 3-oxoacyl-[acyl-carrier-protein] synthase II: UC34_13710, UC34_20225.
6) 3-Oxohexanoyl-[acp] <=> (3R)-3-Hydroxyhexanoyl-[acyl-carrier protein]. (3R)-3-Hydroxyhexanoyl-[acyl-carrier protein] + NADP+ <=> 3-Oxohexanoyl-[acp] + NADPH + H+ (R04953, EC 1.1.1.100). Catalysed by 3-oxoacyl-[acyl-carrier protein] reductase: UC34_03515, fabG, UC34_10390, UC34_12370, UC34_13705, UC34_13905, UC34_15835, UC34_17440, UC34_18770, UC34_19350.
7) (3R)-3-Hydroxyhexanoyl-[acyl-carrier protein] <=> trans-Hex-2-enoyl-[acp]. (3R)-3-Hydroxyhexanoyl-[acyl-carrier protein] <=> trans-Hex-2-enoyl-[acp] + H2O (R04954, EC 4.2.1.59). Catalysed by 3-hydroxyacyl-[acyl-carrier-protein] dehydratase: UC34_11115.
8) trans-Hex-2-enoyl-[acp] <=> Hexanoyl-[acp]. Hexanoyl-[acp] + NAD+ <=> trans-Hex-2-enoyl-[acp] + NADH + H+ (R04955, EC 1.3.1.9). Catalysed by enoyl-[acyl-carrier protein] reductase / trans-2-enoyl-CoA reductase (NAD+): UC34_17785.
9) Hexanoyl-[acp] + Malonyl-[acyl-carrier protein] => 3-Oxooctanoyl-[acp]. Hexanoyl-[acp] + Malonyl-[acyl-carrier protein] <=> 3-Oxooctanoyl-[acp] + CO2 + Acyl-carrier protein (R04957, EC 2.3.1.179, 2.3.1.41). Catalysed by 3-oxoacyl-[acyl-carrier-protein] synthase I: UC34_13695, UC34_13720; 3-oxoacyl-[acyl-carrier-protein] synthase II: UC34_13710, UC34_20225.
10) 3-Oxooctanoyl-[acp] <=> (3R)-3-Hydroxyoctanoyl-[acyl-carrier protein]. (3R)-3-Hydroxyoctanoyl-[acyl-carrier protein] + NADP+ <=> 3-Oxooctanoyl-[acp] + NADPH + H+ (R04536, EC 1.1.1.100). Catalysed by 3-oxoacyl-[acyl-carrier protein] reductase: UC34_03515, fabG, UC34_10390, UC34_12370, UC34_13705, UC34_13905, UC34_15835, UC34_17440, UC34_18770, UC34_19350.
11) (3R)-3-Hydroxyoctanoyl-[acyl-carrier protein] <=> trans-Oct-2-enoyl-[acp]. (3R)-3-Hydroxyoctanoyl-[acyl-carrier protein] <=> trans-Oct-2-enoyl-[acp] + H2O (R04537, EC 4.2.1.59). Catalysed by 3-hydroxyacyl-[acyl-carrier-protein] dehydratase: UC34_11115.
12) trans-Oct-2-enoyl-[acp] <=> Octanoyl-[acp]. Octanoyl-[acp] + NAD+ <=> trans-Oct-2-enoyl-[acp] + NADH + H+ (R04958, EC 1.3.1.9). Catalysed by enoyl-[acyl-carrier protein] reductase / trans-2-enoyl-CoA reductase (NAD+): UC34_17785.
13) Octanoyl-[acp] + Malonyl-[acyl-carrier protein] => 3-Oxodecanoyl-[acp]. Octanoyl-[acp] + Malonyl-[acyl-carrier protein] <=> 3-Oxodecanoyl-[acp] + CO2 + Acyl-carrier protein (R04960, EC 2.3.1.179, 2.3.1.41). Catalysed by 3-oxoacyl-[acyl-carrier-protein] synthase I: UC34_13695, UC34_13720; 3-oxoacyl-[acyl-carrier-protein] synthase II: UC34_13710, UC34_20225.
14) 3-Oxodecanoyl-[acp] <=> (3R)-3-Hydroxydecanoyl-[acyl-carrier protein]. (3R)-3-Hydroxydecanoyl-[acyl-carrier protein] + NADP+ <=> 3-Oxodecanoyl-[acp] + NADPH (R04534, EC 1.1.1.100). Catalysed by 3-oxoacyl-[acyl-carrier protein] reductase: UC34_03515, fabG, UC34_10390, UC34_12370, UC34_13705, UC34_13905, UC34_15835, UC34_17440, UC34_18770, UC34_19350.
15) (3R)-3-Hydroxydecanoyl-[acyl-carrier protein] <=> trans-Dec-2-enoyl-[acp]. (3R)-3-Hydroxydecanoyl-[acyl-carrier protein] <=> trans-Dec-2-enoyl-[acp] + H2O (R04535, EC 4.2.1.59). Catalysed by 3-hydroxyacyl-[acyl-carrier-protein] dehydratase: UC34_11115.
16) trans-Dec-2-enoyl-[acp] <=> Decanoyl-[acp]. Decanoyl-[acp] + NAD+ <=> trans-Dec-2-enoyl-[acp] + NADH + H+ (R04961, EC 1.3.1.9). Catalysed by enoyl-[acyl-carrier protein] reductase / trans-2-enoyl-CoA reductase (NAD+): UC34_17785.
17) Decanoyl-[acp] + Malonyl-[acyl-carrier protein] => 3-Oxododecanoyl-[acp]. Decanoyl-[acp] + Malonyl-[acyl-carrier protein] <=> 3-Oxododecanoyl-[acp] + CO2 + Acyl-carrier protein (R04963, EC 2.3.1.179, 2.3.1.41). Catalysed by 3-oxoacyl-[acyl-carrier-protein] synthase I: UC34_13695, UC34_13720; 3-oxoacyl-[acyl-carrier-protein] synthase II: UC34_13710, UC34_20225.
18) 3-Oxododecanoyl-[acp] <=> (3R)-3-Hydroxydodecanoyl-[acyl-carrier protein]. (3R)-3-Hydroxydodecanoyl-[acyl-carrier protein] + NADP+ <=> 3-Oxododecanoyl-[acp] + NADPH + H+ (R04964, EC 1.1.1.100). Catalysed by 3-oxoacyl-[acyl-carrier protein] reductase: UC34_03515, fabG, UC34_10390, UC34_12370, UC34_13705, UC34_13905, UC34_15835, UC34_17440, UC34_18770, UC34_19350.
19) (3R)-3-Hydroxydodecanoyl-[acyl-carrier protein] <=> trans-Dodec-2-enoyl-[acp]. (3R)-3-Hydroxydodecanoyl-[acyl-carrier protein] <=> trans-Dodec-2-enoyl-[acp] + H2O (R04965, EC 4.2.1.59). Catalysed by 3-hydroxyacyl-[acyl-carrier-protein] dehydratase: UC34_11115.
20) trans-Dodec-2-enoyl-[acp] <=> Dodecanoyl-[acyl-carrier protein]. Dodecanoyl-[acyl-carrier protein] + NAD+ <=> trans-Dodec-2-enoyl-[acp] + NADH + H+ (R04724, EC 1.3.1.9). Catalysed by enoyl-[acyl-carrier protein] reductase / trans-2-enoyl-CoA reductase (NAD+): UC34_17785.
21) Dodecanoyl-[acyl-carrier protein] + Malonyl-[acyl-carrier protein] => 3-Oxotetradecanoyl-[acp]. Dodecanoyl-[acyl-carrier protein] + Malonyl-[acyl-carrier protein] <=> 3-Oxotetradecanoyl-[acp] + CO2 + Acyl-carrier protein (R04726, EC 2.3.1.179, 2.3.1.41). Catalysed by 3-oxoacyl-[acyl-carrier-protein] synthase I: UC34_13695, UC34_13720; 3-oxoacyl-[acyl-carrier-protein] synthase II: UC34_13710, UC34_20225.
22) 3-Oxotetradecanoyl-[acp] <=> (3R)-3-Hydroxytetradecanoyl-[acyl-carrier protein]. (3R)-3-Hydroxytetradecanoyl-[acyl-carrier protein] + NADP+ <=> 3-Oxotetradecanoyl-[acp] + NADPH + H+ (R04566, EC 1.1.1.100). Catalysed by 3-oxoacyl-[acyl-carrier protein] reductase: UC34_03515, fabG, UC34_10390, UC34_12370, UC34_13705, UC34_13905, UC34_15835, UC34_17440, UC34_18770, UC34_19350.
23) (3R)-3-Hydroxytetradecanoyl-[acyl-carrier protein] <=> trans-Tetradec-2-enoyl-[acp]. (3R)-3-Hydroxytetradecanoyl-[acyl-carrier protein] <=> trans-Tetradec-2-enoyl-[acp] + H2O (R04568, EC 4.2.1.59). Catalysed by 3-hydroxyacyl-[acyl-carrier-protein] dehydratase: UC34_11115.
24) trans-Tetradec-2-enoyl-[acp] <=> Tetradecanoyl-[acp]. Tetradecanoyl-[acp] + NAD+ <=> trans-Tetradec-2-enoyl-[acp] + NADH + H+ (R04966, EC 1.3.1.9). Catalysed by enoyl-[acyl-carrier protein] reductase / trans-2-enoyl-CoA reductase (NAD+): UC34_17785.
25) Tetradecanoyl-[acp] + Malonyl-[acyl-carrier protein] => 3-Oxohexadecanoyl-[acp]. Tetradecanoyl-[acp] + Malonyl-[acyl-carrier protein] <=> 3-Oxohexadecanoyl-[acp] + CO2 + Acyl-carrier protein (R04968, EC 2.3.1.179, 2.3.1.41). Catalysed by 3-oxoacyl-[acyl-carrier-protein] synthase I: UC34_13695, UC34_13720; 3-oxoacyl-[acyl-carrier-protein] synthase II: UC34_13710, UC34_20225.
26) 3-Oxohexadecanoyl-[acp] <=> (3R)-3-Hydroxypalmitoyl-[acyl-carrier protein]. (3R)-3-Hydroxypalmitoyl-[acyl-carrier protein] + NADP+ <=> 3-Oxohexadecanoyl-[acp] + NADPH + H+ (R04543, EC 1.1.1.100). Catalysed by 3-oxoacyl-[acyl-carrier protein] reductase: UC34_03515, fabG, UC34_10390, UC34_12370, UC34_13705, UC34_13905, UC34_15835, UC34_17440, UC34_18770, UC34_19350.
27) (3R)-3-Hydroxypalmitoyl-[acyl-carrier protein] <=> trans-Hexadec-2-enoyl-[acp]. (3R)-3-Hydroxypalmitoyl-[acyl-carrier protein] <=> trans-Hexadec-2-enoyl-[acp] + H2O (R04544, EC 4.2.1.59). Catalysed by 3-hydroxyacyl-[acyl-carrier-protein] dehydratase: UC34_11115.
28) trans-Hexadec-2-enoyl-[acp] <=> Hexadecanoyl-[acp]. Hexadecanoyl-[acp] + NAD+ <=> trans-Hexadec-2-enoyl-[acp] + NADH + H+ (R04969, EC 1.3.1.9). Catalysed by enoyl-[acyl-carrier protein] reductase / trans-2-enoyl-CoA reductase (NAD+): UC34_17785.

Fatty acid biosynthesis, initiation (module M00082, complete in this genome)
1) Acetyl-CoA <=> Malonyl-CoA. ATP + Acetyl-CoA + HCO3- <=> ADP + Orthophosphate + Malonyl-CoA (R00742, EC 6.4.1.2). Catalysed by acetyl-CoA carboxylase, biotin carboxylase subunit: UC34_12405, UC34_21510; acetyl-CoA carboxylase carboxyl transferase subunit alpha: UC34_09575; acetyl-CoA carboxylase carboxyl transferase subunit beta: UC34_09445; acetyl-CoA carboxylase biotin carboxyl carrier protein: UC34_21505.
2) Malonyl-CoA => Malonyl-[acyl-carrier protein]. Malonyl-CoA + Acyl-carrier protein <=> CoA + Malonyl-[acyl-carrier protein] (R01626, EC 2.3.1.39). Catalysed by [acyl-carrier-protein] S-malonyltransferase: UC34_20240.
3) From the substrate of step 1: Acetyl-CoA => Acetyl-[acyl-carrier protein]. Reaction R01624. No gene is listed for this step.
4) Acetyl-[acyl-carrier protein] + Malonyl-[acyl-carrier protein] => Acetoacetyl-[acp]. Reaction R04355 (UC34_13695, UC34_13720, UC34_13710, UC34_20225), as in step 1 of module M00083.
Alternative to steps 3-4: Acetyl-CoA + Malonyl-[acyl-carrier protein] => Acetoacetyl-[acp]. Acetyl-CoA + Malonyl-[acyl-carrier protein] <=> Acetoacetyl-[acp] + CoA + CO2 (R10707, EC 2.3.1.180). Catalysed by 3-oxoacyl-[acyl-carrier-protein] synthase III: UC34_20245.

Further reactions
Hexadecanoic acid => Palmitoyl-CoA. ATP + Hexadecanoic acid + CoA <=> AMP + Palmitoyl-CoA + Diphosphate (R01280, EC 6.2.1.3). Catalysed by long-chain-fatty-acid---CoA ligase: UC34_13920, UC34_15475, UC34_17755, UC34_19535.
Acyl-[acyl-carrier protein] + Malonyl-[acyl-carrier protein] => 3-Oxoacyl-[acyl-carrier protein]. Acyl-[acyl-carrier protein] + Malonyl-[acyl-carrier protein] <=> 3-Oxoacyl-[acyl-carrier protein] + CO2 + Acyl-carrier protein (R02768, EC 2.3.1.179, 2.3.1.41). Catalysed by 3-oxoacyl-[acyl-carrier-protein] synthase I: UC34_13695, UC34_13720; 3-oxoacyl-[acyl-carrier-protein] synthase II: UC34_13710, UC34_20225.
3-Oxoacyl-[acyl-carrier protein] <=> (3R)-3-Hydroxyacyl-[acyl-carrier protein]. (3R)-3-Hydroxyacyl-[acyl-carrier protein] + NADP+ <=> 3-Oxoacyl-[acyl-carrier protein] + NADPH + H+ (R02767, EC 1.1.1.100). Catalysed by 3-oxoacyl-[acyl-carrier protein] reductase: UC34_03515, fabG, UC34_10390, UC34_12370, UC34_13705, UC34_13905, UC34_15835, UC34_17440, UC34_18770, UC34_19350.
(3R)-3-Hydroxyacyl-[acyl-carrier protein] <=> trans-2,3-Dehydroacyl-[acyl-carrier protein]. (3R)-3-Hydroxyacyl-[acyl-carrier protein] <=> trans-2,3-Dehydroacyl-[acyl-carrier protein] + H2O (R10208, EC 4.2.1.59). Catalysed by 3-hydroxyacyl-[acyl-carrier-protein] dehydratase: UC34_11115.
trans-2,3-Dehydroacyl-[acyl-carrier protein] <=> Acyl-[acyl-carrier protein]. Acyl-[acyl-carrier protein] + NAD+ <=> trans-2,3-Dehydroacyl-[acyl-carrier protein] + NADH + H+ (R01403, EC 1.3.1.9). Catalysed by enoyl-[acyl-carrier protein] reductase / trans-2-enoyl-CoA reductase (NAD+): UC34_17785.
Hexadecanoyl-[acp] + Malonyl-[acyl-carrier protein] => 3-Oxostearoyl-[acp]. Hexadecanoyl-[acp] + Malonyl-[acyl-carrier protein] <=> 3-Oxostearoyl-[acp] + Acyl-carrier protein + CO2 (R07762, EC 2.3.1.179, 2.3.1.41). Catalysed by 3-oxoacyl-[acyl-carrier-protein] synthase I: UC34_13695, UC34_13720; 3-oxoacyl-[acyl-carrier-protein] synthase II: UC34_13710, UC34_20225.
3-Oxostearoyl-[acp] <=> (3R)-3-Hydroxyoctadecanoyl-[acyl-carrier protein]. 3-Oxostearoyl-[acp] + NADPH + H+ <=> (3R)-3-Hydroxyoctadecanoyl-[acyl-carrier protein] + NADP+ (R07763, EC 1.1.1.100). Catalysed by 3-oxoacyl-[acyl-carrier protein] reductase: UC34_03515, fabG, UC34_10390, UC34_12370, UC34_13705, UC34_13905, UC34_15835, UC34_17440, UC34_18770, UC34_19350.
(3R)-3-Hydroxyoctadecanoyl-[acyl-carrier protein] <=> (2E)-Octadecenoyl-[acp]. (3R)-3-Hydroxyoctadecanoyl-[acyl-carrier protein] <=> (2E)-Octadecenoyl-[acp] + H2O (R07764, EC 2.3.1.-, 4.2.1.-). Catalysed by 3-hydroxyacyl-[acyl-carrier-protein] dehydratase: UC34_11115.
Long-chain fatty acid => Long-chain acyl-CoA. ATP + Long-chain fatty acid + CoA <=> AMP + Diphosphate + Long-chain acyl-CoA (R00390, EC 6.2.1.3). Catalysed by long-chain-fatty-acid---CoA ligase: UC34_13920, UC34_15475, UC34_17755, UC34_19535.

Other genes on the map
UC34_13650: acyl carrier protein [K02078]
UC34_13655: acyl carrier protein [K02078]
UC34_20230: acyl carrier protein [K02078]
UC34_06995: short chain dehydrogenase [K28220; EC 1.1.-.-]

Modules complete in this genome
beta-Oxidation, acyl-CoA synthesis (M00086)
Fatty acid biosynthesis, initiation (M00082)
Fatty acid biosynthesis, elongation (M00083)
